# RO60
Organism: Mus musculus (translated from human by orthology)
Evidence: text mining, prediction, high-throughput screens or automatic expansion of pathway diagrams; not curated as such by hand
Identifier: O08848
Protein name: RNA-binding protein Ro60

Text-mined or predicted regulation:
1. Transcription factors without a cited paper, each regulates transcription of RO60: Cebpb, Ep300, Fosl2, Foxa1, Foxa2, Hdac2, Hnf4a, Jun, Jund, Maff, Mafk, Tcf4 [ENCODE-distal]; Ctcf, Ets1, Tfap2c [PAZAR, DoRothEA confidence D]; Zbtb11, Znf639 [ARACNe-GTEx, ReMap, DoRothEA confidence C]